L-phenylalanine degradation in Periophthalmus magnuspinnatus

Class: Amino-acid degradation. Proteins placed by automatic annotation (unreviewed entries).

Sub-pathway: acetoacetate and fumarate from L-phenylalanine
Step 1 of 6: phenylalanine 4-monooxygenase (EC 1.14.16.1). Genes: ENSPMGG00000023521.1 (A0A3B4BKF0)
  (6R)-L-erythro-5,6,7,8-tetrahydrobiopterin + L-phenylalanine + O2 = (4aS,6R)-4a-hydroxy-L-erythro-5,6,7,8-tetrahydrobiopterin + L-tyrosine [RHEA:20273]
Step 2 of 6: tyrosine transaminase (EC 2.6.1.5); aromatic-amino-acid transaminase (EC 2.6.1.57). Genes: ENSPMGG00000001978.1 (A0A3B3ZCB7)
  L-tyrosine + 2-oxoglutarate = 3-(4-hydroxyphenyl)pyruvate + L-glutamate [RHEA:15093]
Step 4 of 6: homogentisate 1,2-dioxygenase (EC 1.13.11.5). Genes: ENSPMGG00000013043.1 (A0A3B4AGW0)
  homogentisate + O2 = 4-maleylacetoacetate + H(+) [RHEA:15449]
Step 5 of 6: maleylacetoacetate isomerase (EC 5.2.1.2); glutathione transferase (EC 2.5.1.18). Genes: ENSPMGG00000011542.1 (A0A3B4AAH4)
  4-maleylacetoacetate = 4-fumarylacetoacetate [RHEA:14817]
  RX + glutathione = an S-substituted glutathione + a halide anion + H(+) [RHEA:16437]
Step 6 of 6: fumarylacetoacetase (EC 3.7.1.2). Genes: ENSPMGG00000013300.1 (A0A3B4AGJ4)
  4-fumarylacetoacetate + H2O = acetoacetate + fumarate + H(+) [RHEA:10244]
